A KEGG organism pathway
Organism: Candidatus Kirkpatrickella diaphorinae (Prokaryotes > Bacteria > Alphaproteobacteria > Kirkpatrickella)
Projected from a reference pathway through KEGG orthologs, so not all of it need apply to this organism.

Reaction sequence 1:
(1) L-Aspartate => 4-Phospho-L-aspartate. ATP + L-Aspartate <=> ADP + 4-Phospho-L-aspartate (R00480, EC 2.7.2.4). Catalysed by aspartate kinase: N5W20_02615.
(2) 4-Phospho-L-aspartate => L-Aspartate 4-semialdehyde. L-Aspartate 4-semialdehyde + Orthophosphate + NADP+ <=> 4-Phospho-L-aspartate + NADPH + H+ (R02291, EC 1.2.1.11). Catalysed by aspartate-semialdehyde dehydrogenase: N5W20_07405.
(3) L-Aspartate 4-semialdehyde <=> L-Homoserine. L-Homoserine + NAD+ <=> L-Aspartate 4-semialdehyde + NADH + H+ (R01773, EC 1.1.1.3). Catalysed by homoserine dehydrogenase: N5W20_07285. Alternatively: L-Homoserine + NADP+ <=> L-Aspartate 4-semialdehyde + NADPH + H+ (R01775, EC 1.1.1.3). Catalysed by homoserine dehydrogenase: N5W20_07285.
(4) L-Homoserine => O-Phospho-L-homoserine. ATP + L-Homoserine <=> ADP + O-Phospho-L-homoserine (R01771, EC 2.7.1.39). Catalysed by homoserine kinase type II: N5W20_01945.
(5) O-Phospho-L-homoserine => L-Threonine. O-Phospho-L-homoserine + H2O <=> L-Threonine + Orthophosphate (R01466, EC 4.2.3.1). Catalysed by threonine synthase: thrC (N5W20_04675).

Reaction sequence 2:
(1) 3-Phospho-D-glycerate <=> 3-Phosphonooxypyruvate. 3-Phospho-D-glycerate + NAD+ <=> 3-Phosphonooxypyruvate + NADH + H+ (R01513, EC 1.1.1.95). Catalysed by D-3-phosphoglycerate dehydrogenase / 2-oxoglutarate reductase: serA (N5W20_02475).
(2) 3-Phosphonooxypyruvate <=> O-Phospho-L-serine. O-Phospho-L-serine + 2-Oxoglutarate <=> 3-Phosphonooxypyruvate + L-Glutamate (R04173, EC 2.6.1.52). Catalysed by phosphoserine aminotransferase: N5W20_00315.
(3) O-Phospho-L-serine => L-Serine. O-Phospho-L-serine + H2O <=> L-Serine + Orthophosphate (R00582, EC 3.1.3.3). Catalysed by phosphoserine phosphatase: serB (N5W20_07830).

Reaction sequence 3:
(1) Glycine + Lipoylprotein <=> [Protein]-S8-aminomethyldihydrolipoyllysine + CO2 (R03425, EC 1.4.4.2). Catalysed by glycine cleavage system P protein (glycine dehydrogenase): gcvP (N5W20_07785).
(2) [Protein]-S8-aminomethyldihydrolipoyllysine + Tetrahydrofolate <=> Dihydrolipoylprotein + 5,10-Methylenetetrahydrofolate + Ammonia (R04125, EC 2.1.2.10). Catalysed by glycine cleavage system T protein (aminomethyltransferase): gcvT (N5W20_07795).
(3) Dihydrolipoylprotein => Lipoylprotein. Dihydrolipoylprotein + NAD+ <=> Lipoylprotein + NADH + H+ (R03815, EC 1.8.1.4). Catalysed by dihydrolipoyl dehydrogenase: lpdA (N5W20_03210), lpdA (N5W20_07395).
(4) From the substrate of step 2: Glycine + Tetrahydrofolate => Ammonia + 5,10-Methylenetetrahydrofolate. Glycine + Tetrahydrofolate + NAD+ <=> 5,10-Methylenetetrahydrofolate + Ammonia + CO2 + NADH + H+ (R01221, EC 1.4.1.27). Catalysed by glycine cleavage system P protein (glycine dehydrogenase): gcvP; dihydrolipoyl dehydrogenase: lpdA; glycine cleavage system T protein (aminomethyltransferase): gcvT; glycine cleavage system H protein: gcvH (N5W20_07790).

Further reactions:
  Glycine <=> L-Serine. 5,10-Methylenetetrahydrofolate + Glycine + H2O <=> Tetrahydrofolate + L-Serine (R00945, EC 2.1.2.1). Catalysed by glycine hydroxymethyltransferase: N5W20_03110.
  L-Serine => Pyruvate. L-Serine <=> Pyruvate + Ammonia (R00220, EC 4.3.1.19). Catalysed by threonine dehydratase: N5W20_05740.
  Glycine => 5-Aminolevulinate. Succinyl-CoA + Glycine <=> 5-Aminolevulinate + CoA + CO2 (R00830, EC 2.3.1.37). Catalysed by 5-aminolevulinate synthase: hemA (N5W20_06160).
  L-Allothreonine => L-2-Amino-3-oxobutanoic acid. L-Allothreonine + NADP+ <=> L-2-Amino-3-oxobutanoic acid + NADPH + H+ (R10851, EC 1.1.1.381). Catalysed by 3-hydroxy acid dehydrogenase / malonic semialdehyde reductase: N5W20_07345.
  L-Threonine => 2-Oxobutanoate. L-Threonine <=> 2-Oxobutanoate + Ammonia (R00996, EC 4.3.1.19). Catalysed by threonine dehydratase: N5W20_05740.
  L-Serine => Phosphatidylserine. CDP-diacylglycerol + L-Serine <=> CMP + Phosphatidylserine (R01800, EC 2.7.8.8). Catalysed by CDP-diacylglycerol---serine O-phosphatidyltransferase: N5W20_01385.
  L-Serine => L-Tryptophan. L-Serine + Indoleglycerol phosphate <=> L-Tryptophan + D-Glyceraldehyde 3-phosphate + H2O (R02722, EC 4.2.1.20). Catalysed by tryptophan synthase alpha chain: trpA (N5W20_08305); tryptophan synthase beta chain: trpB (N5W20_08310).
  D-Glycerate => 3-Phospho-D-glycerate. ATP + D-Glycerate <=> ADP + 3-Phospho-D-glycerate (R01514, EC 2.7.1.31). Catalysed by D-glycerate 3-kinase: N5W20_05055.
  2-Phospho-D-glycerate <=> 3-Phospho-D-glycerate (R01518, EC 5.4.2.12). Catalysed by 2,3-bisphosphoglycerate-independent phosphoglycerate mutase: gpmI (N5W20_01085).

This pathway is Glycine, serine and threonine metabolism - Candidatus Kirkpatrickella diaphorinae.
KEGG pathway kdp00260
Class: Metabolism > Amino acid metabolism

Serine is derived from 3-phospho-D-glycerate, an intermediate of glycolysis, and glycine is derived from serine. Threonine is an essential amino acid, which animals cannot synthesize. In bacteria and plants, threonine is derived from aspartate.

Modules complete in this genome:
  Serine biosynthesis, glycerate-3P => serine (M00020)
  Threonine biosynthesis, aspartate => homoserine => threonine (M00018)
  Glycine cleavage system (M00621)
